Organism: Saccharum spontaneum
Source: MapMan bin assignment (PLAZA 5.0)

Genes assigned to this bin (8):
Sspon.03G0021530-3C, Sspon.01G0040590-2C, Sspon.03G0021530-1A, Sspon.03G0021550-1A, Sspon.01G0040590-1B, Sspon.03G0021550-2C, Sspon.03G0021530-2B, Sspon.01G0040590-3D

MapMan bin: RNA biosynthesis > RNA polymerase II-dependent transcription > transcription co-activation > TFIId complex > component TAF4
Identifier: 15.3.4.2.4
Parent bin: RNA biosynthesis > RNA polymerase II-dependent transcription > transcription co-activation > TFIId complex
